Organism: Beta vulgaris
Source: MapMan bin assignment (PLAZA 5.0)

Aldose 6-phosphate reductase (1):
EL10Ac9g21624

Dehydrogenase (1):
EL10Ac3g05726

MapMan bin: Carbohydrate metabolism > sorbitol metabolism
Identifier: 3.5
Parent bin: Carbohydrate metabolism
Child terms with annotated genes: Carbohydrate metabolism > sorbitol metabolism > aldose 6-phosphate reductase (1); Carbohydrate metabolism > sorbitol metabolism > sorbitol dehydrogenase (1)
